One subsystem of Hypericibacter-adhaerens (paromita98/RECONSTRUCTION-OF-GENOME-SCALE-METABOLIC-MODEL), a genome-scale metabolic model of Hypericibacter adhaerens: 6 reactions and 1 gene.

reaction | equation | compartment | EC | gene rule | PMID
UTP:alpha-D-glucose-1-phosphate uridylyltransferase | UTP + Glucose-1-phosphate ⇌ PPi + UDP-glucose | cytosol | 2.7.7.64, 2.7.7.9 | NZ_CP042582_1_1562320_1563150 | -
alpha-D-Glucose 1-phosphate 1,6-phosphomutase | Glucose-1-phosphate ⇌ D-glucose-6-phosphate | cytosol | 5.4.2.2, 2.7.5.1 | - | -
D-Ribose 1,5-phosphomutase | Ribose 1-phosphate ⇌ ribose-5-phosphate | cytosol | 5.4.2.2, 2.7.5.1 | - | -
alpha-D-Hexose 1-phosphate 1,6-phosphomutase | alpha-D-Hexose 1-phosphate ⇌ alpha-D-Hexose 6-phosphate | cytosol | 5.4.2.2, 2.7.5.1 | - | -
alpha-D-glucose 1,6-phosphomutase | Glucose-1-phosphate ⇌ beta-D-Glucose 6-phosphate | cytosol | 5.4.2.2, 2.7.5.1 | - | -
D-Ribose 1,5-phosphomutase | Ribose 1-phosphate ⇌ alpha-D-Ribose 5-phosphate | cytosol | 5.4.2.2, 2.7.5.1 | - | -

Subsystem: UDP-alpha-D-glucose biosynthesis I